Ether lipid metabolism - Aliarcobacter trophiarum
KEGG pathway atp00565
Organism: Aliarcobacter trophiarum (Prokaryotes > Bacteria > Campylobacterota > Aliarcobacter)
Projected from a reference pathway through KEGG orthologs, so not all of it need apply to this organism.
Class: Metabolism > Lipid metabolism

Reactions:
* O-1-Alk-1-enyl-2-acyl-sn-glycero-3-phosphoethanolamine => 1-(1-Alkenyl)-sn-glycero-3-phosphoethanolamine. O-1-Alk-1-enyl-2-acyl-sn-glycero-3-phosphoethanolamine + H2O <=> 1-(1-Alkenyl)-sn-glycero-3-phosphoethanolamine + Carboxylate (R07379, EC 3.1.1.4). Catalysed by phospholipase A1/A2: pldA (ATR_0894).
* 1-Radyl-2-acyl-sn-glycero-3-phosphocholine => 1-Organyl-2-lyso-sn-glycero-3-phosphocholine. 1-Radyl-2-acyl-sn-glycero-3-phosphocholine + H2O <=> 1-Organyl-2-lyso-sn-glycero-3-phosphocholine + Carboxylate (R07387, EC 3.1.1.4). Catalysed by phospholipase A1/A2: pldA.
